Tetrahydrofolate interconversion in Dromaius novaehollandiae

Class: One-carbon metabolism. Proteins placed by automatic annotation (unreviewed entries).

Member: glycine hydroxymethyltransferase (EC 2.1.2.1). Genes: ENSDNVG00000004745.1 (A0A8C4JE37), ENSDNVG00000013153.1 (A0A8C4K4P4)
  (6R)-5,10-methylene-5,6,7,8-tetrahydrofolate + glycine + H2O = (6S)-5,6,7,8-tetrahydrofolate + L-serine [RHEA:15481]
Member: methylenetetrahydrofolate reductase (NADPH) (EC 1.5.1.53); methylenetetrahydrofolate reductase [NAD(P)H] (EC 1.5.1.20). Genes: MTHFR (A0A8C4KIJ8)
  (6S)-5-methyl-5,6,7,8-tetrahydrofolate + NADP(+) = (6R)-5,10-methylene-5,6,7,8-tetrahydrofolate + NADPH + H(+) [RHEA:19817]
Member: formate--tetrahydrofolate ligase (EC 6.3.4.3). Genes: MTHFD1L (A0A8C4JH44)
  (6S)-5,6,7,8-tetrahydrofolate + formate + ATP = (6R)-10-formyltetrahydrofolate + ADP + phosphate [RHEA:20221]
Member: methenyltetrahydrofolate cyclohydrolase (EC 3.5.4.9); formate--tetrahydrofolate ligase (EC 6.3.4.3). Genes: MTHFD1 (A0A8C4KFV7)
  (6R)-5,10-methenyltetrahydrofolate + H2O = (6R)-10-formyltetrahydrofolate + H(+) [RHEA:23700]
  (6S)-5,6,7,8-tetrahydrofolate + formate + ATP = (6R)-10-formyltetrahydrofolate + ADP + phosphate [RHEA:20221]
Other members. Genes: MTHFD1L (A0A8C4JDS9)
